Galactose metabolism in unclassified Clostridiales 5 (metagenomic species pangenome msp_1302)
Subsystem of Gut microbiome atlas model msp_1302, a genome-scale metabolic model of unclassified Clostridiales 5 (metagenomic species pangenome msp_1302). It holds 7 reactions.
The model file names no subsystems; reactions are grouped by the subsystem or pathway that their identifiers have in BiGG, VMH, KEGG or MetaCyc, so a group may be only a fragment of its pathway.

reaction | equation | compartment | EC | gene rule | PMID
rxn00214: UDPglucose 4-epimerase | UDP-glucose ⇌ UDP-galactose | cytosol | 5.1.3.2 | - | -
rxn00575: alpha-D-Glucoside glucohydrolase | H2O + Sucrose → D-Glucose + D-Fructose | cytosol | 3.2.1.20, 3.2.1.26, 3.2.1.48 | - | -
rxn00808: ATP:D-galactose 1-phosphotransferase | ATP + Galactose → ADP + D-Galactose 1-phosphate | cytosol | 2.7.1.6 | - | -
rxn02314: ATP:D-tagatose-6-phosphate 1-phosphotransferase | ATP + D-Tagatose 6-phosphate → ADP + D-Tagatose 1,6-biphosphate | cytosol | 2.7.1.11, 2.7.1.144, 2.7.1.145, 2.7.1.56 | - | -
rxn02317: ITP:D-Tagatose 6-phosphate 1-phosphotransferase | ITP + D-Tagatose 6-phosphate ⇌ IDP + D-Tagatose 1,6-biphosphate | cytosol | 2.7.1.11 | - | -
rxn02315: CTP:D-Tagatose 6-phosphate 1-phosphotransferase | CTP + D-Tagatose 6-phosphate → CDP + D-Tagatose 1,6-biphosphate | cytosol | 2.7.1.11 | - | -
rxn02316: UTP:D-Tagatose 6-phosphate 1-phosphotransferase | UTP + D-Tagatose 6-phosphate → UDP + D-Tagatose 1,6-biphosphate | cytosol | 2.7.1.11 | - | -